Chlorophyll biosynthesis in Rhodovastum atsumiense

Class: Porphyrin-containing compound metabolism. Proteins placed by automatic annotation (unreviewed entries).

Member: magnesium-protoporphyrin IX monomethyl ester (oxidative) cyclase (EC 1.14.13.81). Genes: acsF (F1189_07625, A0A5M6IZX2)
  Mg-protoporphyrin IX 13-monomethyl ester + 3 NADPH + 3 O2 + 2 H(+) = 3,8-divinyl protochlorophyllide a + 3 NADP(+) + 5 H2O [RHEA:33235]
